Pathway: Arabinogalactan biosynthesis - Mycobacterium - Mycolicibacterium boenickei
KEGG pathway mbok00572
Organism: Mycolicibacterium boenickei (Prokaryotes > Bacteria > Actinomycetota > Mycolicibacterium)
Derived from the reference map by orthology, which does not show that the pathway is active here.
Class: Metabolism > Glycan biosynthesis and metabolism

Galactofuranan biosynthesis, decaprenyl phosphate + UDP-GlcNAc (+ dTDP-Rha/UDP-Galf) => GL-5 (module M00888, complete in this genome):
1) Decaprenol phosphate + UDP-N-acetyl-D-glucosamine => GlcNAc-pyrophosphoryldecaprenol. UDP-N-acetyl-D-glucosamine + Decaprenol phosphate <=> UMP + GlcNAc-pyrophosphoryldecaprenol (R12075, EC 2.7.8.35). Catalysed by UDP-GlcNAc:undecaprenyl-phosphate/decaprenyl-phosphate GlcNAc-1-phosphate transferase: wecA (MBOE_30340).
2) GlcNAc-pyrophosphoryldecaprenol + dTDP-L-rhamnose => Rhamnosyl-N-acetyl-glucosaminyl-decaprenyl diphosphate. dTDP-L-rhamnose + GlcNAc-pyrophosphoryldecaprenol <=> dTDP + Rhamnosyl-N-acetyl-glucosaminyl-decaprenyl diphosphate (R12077, EC 2.4.1.289). Catalysed by N-acetylglucosaminyl-diphospho-decaprenol L-rhamnosyltransferase: MBOE_56040.
3) Rhamnosyl-N-acetyl-glucosaminyl-decaprenyl diphosphate + UDP-alpha-D-galactofuranose => Glycolipid 3. UDP-alpha-D-galactofuranose + Rhamnosyl-N-acetyl-glucosaminyl-decaprenyl diphosphate <=> UDP + Glycolipid 3 (R12078, EC 2.4.1.287). Catalysed by rhamnopyranosyl-N-acetylglucosaminyl-diphospho-decaprenol beta-1,3/1,4-galactofuranosyltransferase: glfT1 (MBOE_08800).
4) Glycolipid 3 => Glycolipid 4. UDP-alpha-D-galactofuranose + Glycolipid 3 <=> UDP + Glycolipid 4 (R12079, EC 2.4.1.287). Catalysed by rhamnopyranosyl-N-acetylglucosaminyl-diphospho-decaprenol beta-1,3/1,4-galactofuranosyltransferase: glfT1.
5) Glycolipid 4 => Glycolipid 5. UDP-alpha-D-galactofuranose + Glycolipid 4 <=> UDP + Glycolipid 5 (R12080, EC 2.4.1.288). Catalysed by galactofuranosylgalactofuranosylrhamnosyl-N-acetylglucosaminyl-diphospho-decaprenol beta-1,5/1,6-galactofuranosyltransferase: glfT2 (MBOE_09220).

Further reactions:
  AGP + Trehalose monomycolate => mAGP. Trehalose monomycolate + AGP <=> alpha,alpha-Trehalose + mAGP (R13278, EC 2.3.1.-). Catalysed by diacylglycerol O-acyltransferase / trehalose O-mycolyltransferase / mycolyltransferase Ag85: fbpC_1 (MBOE_01700), MBOE_09170, MBOE_09180, MBOE_10840, MBOE_40980, fbpB (MBOE_54200).

Other genes on the map:
  aftA (MBOE_08990): arabinofuranosyltransferase AftA [K13686; EC 2.4.2.46]
  MBOE_09190: membrane protein [K13687; EC 2.4.2.-]
  MBOE_47890: alpha-(1->3)-arabinofuranosyltransferase [K16647; EC 2.4.2.47]
  MBOE_09010: arabinosyltransferase B [K11385; EC 2.4.2.-]
  MBOE_09020: arabinosyltransferase A [K11386; EC 2.4.2.-]
  aftD (MBOE_15320): alpha-(1->3)-arabinofuranosyltransferase [K16648; EC 2.4.2.-]
  MBOE_56060: LytR family transcriptional regulator [K27775]
  MBOE_08770: membrane protein [K22902]

Modules complete in this genome:
  Galactofuranan biosynthesis, decaprenyl phosphate + UDP-GlcNAc (+ dTDP-Rha/UDP-Galf) => GL-5 (M00888)
